Organism: Aliamphritea ceti KCTC 42154, genome GCF_024347215.1 (Gammaproteobacteria); 6 of 8 orthologous groups of one pathway present.

- UbiE, Ubiquinone/menaquinone biosynthesis C-methylase UbiE/MenG (COG2226): OCU49_RS03335 (WP_261843615.1, 285 aa), OCU49_RS05995 (WP_261844072.1, 266 aa), OCU49_RS09005 (WP_261844644.1, 256 aa), OCU49_RS11455 (WP_261845119.1, 214 aa), OCU49_RS11460 (WP_261845120.1, 222 aa), OCU49_RS15630 (WP_261841487.1, 286 aa), OCU49_RS20195 (WP_261842348.1, 190 aa), OCU49_RS20250 (WP_261842359.1, 287 aa), OCU49_RS21350 (WP_261842553.1, 253 aa), OCU49_RS22545 (WP_261842765.1, 265 aa), OCU49_RS23515 (WP_261842943.1, 350 aa)
- BioF, 7-keto-8-aminopelargonate synthetase (COG0156; EC 2.3.1.47): OCU49_RS04740 (WP_261843835.1, 396 aa), OCU49_RS05985 (WP_261845201.1, 385 aa), OCU49_RS11690 (WP_261845159.1, 440 aa)
  6-carboxyhexanoyl-[ACP] + L-alanine + H(+) = (8S)-8-amino-7-oxononanoate + holo-[ACP] + CO2
- BioA, Adenosylmethionine-8-amino-7-oxononanoate aminotransferase (COG0161; EC 2.6.1.62): OCU49_RS07395 (WP_261844340.1, 450 aa), OCU49_RS08220 (WP_261844496.1, 463 aa), OCU49_RS10390 (WP_261844914.1, 448 aa), OCU49_RS11470 (WP_261845122.1, 463 aa), OCU49_RS15640 (WP_261841489.1, 458 aa), OCU49_RS16165 (WP_261841586.1, 446 aa), OCU49_RS16695 (WP_261841690.1, 438 aa), OCU49_RS16745 (WP_261841699.1, 456 aa), OCU49_RS18985 (WP_261842120.1, 436 aa), OCU49_RS21205 (WP_261842524.1, 444 aa)
  (8S)-8-amino-7-oxononanoate + S-adenosyl-L-methionine = S-adenosyl-4-methylsulfanyl-2-oxobutanoate + (7R,8S)-7,8-diammoniononanoate
- BioD, Dethiobiotin synthetase (COG0132; EC 6.3.3.3): OCU49_RS06000 (WP_261844073.1, 228 aa)
  (7R,8S)-7,8-diammoniononanoate + CO2 + ATP = (4R,5S)-dethiobiotin + ADP + phosphate + 3 H(+)
- BioB, Biotin synthase (COG0502; EC 2.8.1.6): OCU49_RS05980 (WP_261844070.1, 347 aa)
  (4R,5S)-dethiobiotin + (sulfur carrier)-SH + 2 reduced [2Fe-2S]-[ferredoxin] + 2 S-adenosyl-L-methionine = (sulfur carrier)-H + biotin + 2 5'-deoxyadenosine + 2 L-methionine + 2 oxidized [2Fe-2S]-[ferredoxin]
- BirA2, Biotin-protein ligase (COG0340; EC 6.3.4.15): OCU49_RS21775 (WP_261842620.1, 322 aa)
  biotin + L-lysyl-[protein] + ATP = N(6)-biotinyl-L-lysyl-[protein] + AMP + diphosphate + H(+)
Not found in this genome: CypX (COG2124), BioW (COG1424)

Pathway or system: Biotin biosynthesis.
